Organism: Rubrobacter radiotolerans. Proteins placed by automatic annotation (unreviewed entries).

Sub-pathway: D-alanine from L-alanine
Step 1 of 1: alanine racemase (EC 5.1.1.1). Genes: RradSPS_0681 (A0A023X1M8)
  L-alanine = D-alanine [RHEA:20249]

Pathway: D-alanine biosynthesis (amino-acid biosynthesis) in Rubrobacter radiotolerans.
